Citric Acid Cycle in Desulfomonile tiedjei DSM 6799
Subsystem of EMBL GEMs Desulfomonile tiedjei DSM 6799, a genome-scale metabolic model of Desulfomonile tiedjei DSM 6799. It holds 9 reactions and 17 genes.
The model file names no subsystems; reactions are grouped by the subsystem or pathway that their identifiers have in BiGG, VMH, KEGG or MetaCyc, so a group may be only a fragment of its pathway.

- Fumarate + Menaquinol 8 → Menaquinone 8 + Succinate in the cytosol. Fumarate reductase, encoded by WP_014811274.1 and WP_014811275.1.
- ATP + Coenzyme A + Succinate ⇌ ADP + Phosphate + Succinyl-CoA in the cytosol. Succinyl-CoA synthetase (ADP-forming) (EC 6.2.1.5), encoded by WP_014811812.1 and WP_014811813.1.
- Fumarate + H2O ⇌ L-Malate in the cytosol. Fumarase (EC 4.2.1.2), encoded by WP_014811527.1 or (WP_014809745.1 and WP_014809746.1) or (WP_014813216.1 and WP_014813217.1).
- L-Malate + Nicotinamide adenine dinucleotide ⇌ H+ + Nicotinamide adenine dinucleotide - reduced + Oxaloacetate in the cytosol. Malate dehydrogenase (EC 1.1.1.37), encoded by WP_014811607.1 or WP_014811738.1 or WP_052316086.1.
- Acetyl-CoA + H2O + Oxaloacetate → Citrate + Coenzyme A + H+ in the cytosol. Citrate synthase (EC 2.3.3.3), encoded by WP_014809122.1 or WP_014810434.1.
- Citrate ⇌ Cis-Aconitate + H2O in the cytosol. Aconitase (half-reaction A, Citrate hydro-lyase) (EC 4.2.1.3), encoded by WP_014809623.1.
- Cis-Aconitate + H2O ⇌ Isocitrate in the cytosol. Aconitase (half-reaction B, Isocitrate hydro-lyase) (EC 4.2.1.3), encoded by WP_014809623.1.
- Isocitrate + Nicotinamide adenine dinucleotide phosphate ⇌ 2-Oxoglutarate + CO2 + Nicotinamide adenine dinucleotide phosphate - reduced in the cytosol. Isocitrate dehydrogenase (NADP) (EC 1.1.1.42), encoded by WP_014812009.1.
- Flavin adenine dinucleotide reduced + Fumarate → Flavin adenine dinucleotide oxidized + Succinate in the cytosol. Succinate dehydrogenase (EC 1.3.5.1), encoded by WP_014810078.1.